N-Glycan biosynthesis - Setaria italica (foxtail millet)
KEGG pathway sita00510
Organism: Setaria italica (foxtail millet) (Eukaryotes > Plants > Monocots > Grass family)
The steps and any description are KEGG's general ones. This genome's genes are matched to them by orthology.
Class: Metabolism > Glycan biosynthesis and metabolism

N-glycan precursor biosynthesis (module M00055, complete in this genome):
1) Dolichyl phosphate => N-Acetyl-D-glucosaminyldiphosphodolichol. UDP-N-acetyl-alpha-D-glucosamine + Dolichyl phosphate <=> UMP + N-Acetyl-D-glucosaminyldiphosphodolichol (R05969, EC 2.7.8.15). Catalysed by UDP-N-acetylglucosamine--dolichyl-phosphate N-acetylglucosaminephosphotransferase: 101775894.
2) N-Acetyl-D-glucosaminyldiphosphodolichol => N,N'-Chitobiosyldiphosphodolichol. UDP-N-acetyl-D-glucosamine + N-Acetyl-D-glucosaminyldiphosphodolichol <=> UDP + N,N'-Chitobiosyldiphosphodolichol (R05970, EC 2.4.1.141). Catalysed by beta-1,4-N-acetylglucosaminyltransferase: 101773690; beta-1,4-N-acetylglucosaminyltransferase: 101781640, 101786627.
3) N,N'-Chitobiosyldiphosphodolichol => (GlcNAc)2 (Man)1 (PP-Dol)1. GDP-D-mannose + N,N'-Chitobiosyldiphosphodolichol <=> GDP + G00003 (R05972, EC 2.4.1.142). Catalysed by beta-1,4-mannosyltransferase: 101780939.
4) (GlcNAc)2 (Man)1 (PP-Dol)1 => (GlcNAc)2 (Man)2 (PP-Dol)1. GDP-D-mannose + G00003 <=> GDP + G00004 (R05973, EC 2.4.1.132). Catalysed by alpha-1,3/alpha-1,6-mannosyltransferase: 101779913, 101773290, 101784521.
5) (GlcNAc)2 (Man)2 (PP-Dol)1 => (GlcNAc)2 (Man)3 (PP-Dol)1. GDP-D-mannose + G00004 <=> GDP + G00005 (R06238, EC 2.4.1.257). Catalysed by alpha-1,3/alpha-1,6-mannosyltransferase: 101779913, 101773290, 101784521.
6) (GlcNAc)2 (Man)3 (PP-Dol)1 => (GlcNAc)2 (Man)4 (PP-Dol)1. G00005 + GDP-D-mannose <=> G10526 + GDP (R06127, EC 2.4.1.131). Catalysed by alpha-1,2-mannosyltransferase: 101769051.
7) (GlcNAc)2 (Man)4 (PP-Dol)1 => (GlcNAc)2 (Man)5 (PP-Dol)1. G10526 + GDP-D-mannose <=> G00006 + GDP (R06128, EC 2.4.1.131). Catalysed by alpha-1,2-mannosyltransferase: 101769051.
8) (GlcNAc)2 (Man)5 (PP-Dol)1 => (GlcNAc)2 (Man)6 (PP-Dol)1. Dolichyl phosphate D-mannose + G00006 <=> Dolichyl phosphate + G10595 (R06258, EC 2.4.1.258). Catalysed by alpha-1,3-mannosyltransferase: 101768406.
9) (GlcNAc)2 (Man)6 (PP-Dol)1 => (GlcNAc)2 (Man)7 (PP-Dol)1. Dolichyl phosphate D-mannose + G10595 <=> Dolichyl phosphate + G10596 (R06259, EC 2.4.1.259). Catalysed by alpha-1,2-mannosyltransferase: 101765286.
10) (GlcNAc)2 (Man)7 (PP-Dol)1 => (GlcNAc)2 (Man)8 (PP-Dol)1. Dolichyl phosphate D-mannose + G10596 <=> Dolichyl phosphate + G10597 (R06260, EC 2.4.1.260). Catalysed by alpha-1,6-mannosyltransferase: 101755068.
11) (GlcNAc)2 (Man)8 (PP-Dol)1 => (GlcNAc)2 (Man)9 (PP-Dol)1. Dolichyl phosphate D-mannose + G10597 <=> Dolichyl phosphate + G00007 (R06261, EC 2.4.1.261). Catalysed by alpha-1,2-mannosyltransferase: 101765286.
12) From the substrate of step 1: Dolichyl phosphate => Dolichyl beta-D-glucosyl phosphate. UDP-glucose + Dolichyl phosphate <=> UDP + Dolichyl beta-D-glucosyl phosphate (R01005, EC 2.4.1.117). Catalysed by dolichyl-phosphate beta-glucosyltransferase: 101761730.
13) Dolichyl beta-D-glucosyl phosphate + (GlcNAc)2 (Man)9 (PP-Dol)1 => (Glc)1 (GlcNAc)2 (Man)9 (PP-Dol)1. Dolichyl D-glucosyl phosphate + G00007 <=> Dolichyl phosphate + G10598 (R06262, EC 2.4.1.267). Catalysed by alpha-1,3-glucosyltransferase: 101773240.
14) (Glc)1 (GlcNAc)2 (Man)9 (PP-Dol)1 => (Glc)2 (GlcNAc)2 (Man)9 (PP-Dol)1. Dolichyl D-glucosyl phosphate + G10598 <=> Dolichyl phosphate + G10599 (R06263, EC 2.4.1.265). Catalysed by alpha-1,3-glucosyltransferase: 101774641.
15) (Glc)2 (GlcNAc)2 (Man)9 (PP-Dol)1 => (Glc)3 (GlcNAc)2 (Man)9 (PP-Dol)1. Dolichyl D-glucosyl phosphate + G10599 <=> Dolichyl phosphate + G00008 (R06264, EC 2.4.1.256). Catalysed by alpha-1,2-glucosyltransferase: 101753177.

N-glycan precursor trimming (module M00073, partly present):
1) (Glc)3 (GlcNAc)2 (Man)9 (Asn)1 => (Glc)2 (GlcNAc)2 (Man)9 (Asn)1. Reaction R05979. No gene is listed for this step.
2) (Glc)2 (GlcNAc)2 (Man)9 (Asn)1 => (Glc)1 (GlcNAc)2 (Man)9 (Asn)1. H2O + G00171 <=> D-Glucose + G00010 (R05980, EC 3.2.1.207). Catalysed by mannosyl-oligosaccharide alpha-1,3-glucosidase: 101767458.
3) (Glc)1 (GlcNAc)2 (Man)9 (Asn)1 => (GlcNAc)2 (Man)9 (Asn)1. H2O + G00010 <=> D-Glucose + G00011 (R05981, EC 3.2.1.207). Catalysed by mannosyl-oligosaccharide alpha-1,3-glucosidase: 101767458.
4) (GlcNAc)2 (Man)9 (Asn)1 => (GlcNAc)2 (Man)8 (Asn)1. H2O + G00011 <=> D-Mannose + G10694 (R06722, EC 3.2.1.209). Catalysed by endoplasmic reticulum Man9GlcNAc2 1,2-alpha-mannosidase: 101773458.
5) (GlcNAc)2 (Man)8 (Asn)1 => (GlcNAc)2 (Man)5 (Asn)1. G10694 + 3 H2O <=> G00012 + 3 D-Mannose (R12479, EC 3.2.1.113). Catalysed by mannosyl-oligosaccharide alpha-1,2-mannosidase: 101786918, 101756133.

Further reactions:
- (GlcNAc)3 (Man)5 (Asn)1 => (GlcNAc)3 (Man)3 (Asn)1. G00013 + 2 H2O <=> G00014 + 2 alpha-D-Mannose (R05984, EC 3.2.1.114). Catalysed by alpha-mannosidase II: 101761357.
- (GlcNAc)3 (Man)3 (Asn)1 => (GlcNAc)4 (Man)3 (Asn)1. UDP-N-acetyl-D-glucosamine + G00014 <=> UDP + G00015 (R05985, EC 2.4.1.143). Catalysed by alpha-1,6-mannosyl-glycoprotein beta-1,2-N-acetylglucosaminyltransferase: 101755999.
- (GlcNAc)4 (Man)3 (Asn)1 => (GlcNAc)5 (Man)3 (Asn)1. UDP-N-acetyl-D-glucosamine + G00015 <=> UDP + G00019 (R05986, EC 2.4.1.144). Catalysed by beta-1,4-mannosyl-glycoprotein beta-1,4-N-acetylglucosaminyltransferase: 101771384, 101755522, 101752767.
- (Glc)3 (GlcNAc)2 (Man)9 (PP-Dol)1 + Protein asparagine => Dolichyl diphosphate + (Glc)3 (GlcNAc)2 (Man)9 (Asn)1. Protein asparagine + G00008 <=> Dolichyl diphosphate + G00009 (R05976, EC 2.4.99.18). Catalysed by dolichyl-diphosphooligosaccharide---protein glycosyltransferase: 101763138, 101773201, 101773622; dolichyl-diphosphooligosaccharide---protein glycosyltransferase subunit 1 (ribophorin I): 101775893, 101755009; dolichyl-diphosphooligosaccharide---protein glycosyltransferase subunit 2 (ribophorin II): 101774093; dolichyl-diphosphooligosaccharide---protein glycosyltransferase subunit DAD1/OST2: 101784437; dolichyl-diphosphooligosaccharide---protein glycosyltransferase subunit DDOST/WBP1: 101759933; dolichyl-diphosphooligosaccharide---protein glycosyltransferase subunit MAGT1/TUSC3: 101774710; oligosaccharyltransferase complex subunit OSTC: 101753024; transmembrane protein 258: 101775136.
- GDP-mannose + Dolichyl phosphate => Dolichyl phosphate D-mannose. GDP-mannose + Dolichyl phosphate <=> GDP + Dolichyl phosphate D-mannose (R01009, EC 2.4.1.83). Catalysed by dolichol-phosphate mannosyltransferase: 101786694; dolichol phosphate-mannose biosynthesis regulatory protein: 111258135; dolichol-phosphate mannosyltransferase subunit 3: 101759576.
- (GlcNAc)2 (Man)5 (Asn)1 => (GlcNAc)3 (Man)5 (Asn)1. UDP-N-acetyl-D-glucosamine + G00012 <=> UDP + G00013 (R05983, EC 2.4.1.101). Catalysed by alpha-1,3-mannosyl-glycoprotein beta-1,2-N-acetylglucosaminyltransferase: 101782555, 101786227.
- Dolichyl diphosphate => Dolichyl phosphate. Dolichyl diphosphate + H2O <=> Dolichyl phosphate + Orthophosphate (R01004, EC 3.6.1.43). Catalysed by dolichyldiphosphatase: 101768391.
- Polyprenol => Dolichol. Dolichol + NADP+ <=> Polyprenol + NADPH + H+ (R12299, EC 1.3.1.94). Catalysed by 3-oxo-5-alpha-steroid 4-dehydrogenase 3 / polyprenol reductase: 101786400.
- ditrans,polycis-Polyprenal => Dolichal. Dolichal + NADP+ <=> ditrans,polycis-Polyprenal + NADPH + H+ (R13444, EC 1.3.1.94). Catalysed by 3-oxo-5-alpha-steroid 4-dehydrogenase 3 / polyprenol reductase: 101786400.

Interactions and regulation (reference wiring, genes placed by orthology):
- Key: -> activation, -| inhibition, => induced expression, =| repressed expression, --- binding, -+- dissociation, ..> indirect effect, -/- lost interaction, ... state change.
- 101773458 [MAN1B] is linked to 101786918 [MAN1A_C]/101756133 [MAN1A_C] (relation type not given)
- 101786918 [MAN1A_C]/101756133 [MAN1A_C] is linked to 101782555 [MGAT1]/101786227 [MGAT1] (relation type not given)

Modules complete in this genome:
- N-glycan precursor biosynthesis (M00055)
- N-glycosylation by oligosaccharyltransferase (M00072)
